A KEGG organism pathway
Organism: Bacillus paranthracis (Prokaryotes > Bacteria > Bacilli > Bacillus)
Projected from a reference pathway through KEGG orthologs, so not all of it need apply to this organism.
Only part of this genome's gene assignments is listed here.

## Reaction sequence 1 (genes listed for only part of it)
Step 1: D-Glyceraldehyde 3-phosphate + Pyruvate <=> 1-Deoxy-D-xylulose 5-phosphate. Pyruvate + D-Glyceraldehyde 3-phosphate <=> 1-Deoxy-D-xylulose 5-phosphate + CO2 (R05636, EC 2.2.1.7). Catalysed by 1-deoxy-D-xylulose-5-phosphate synthase: dxs (NLJ82_20310).
Step 2: 1-Deoxy-D-xylulose 5-phosphate => 2-C-Methyl-D-erythritol 4-phosphate. 2-C-Methyl-D-erythritol 4-phosphate + NADP+ <=> 1-Deoxy-D-xylulose 5-phosphate + NADPH + H+ (R05688, EC 1.1.1.267). Catalysed by 1-deoxy-D-xylulose-5-phosphate reductoisomerase: dxr (NLJ82_18495).
Step 3: 2-C-Methyl-D-erythritol 4-phosphate => 4-(Cytidine 5'-diphospho)-2-C-methyl-D-erythritol. 2-C-Methyl-D-erythritol 4-phosphate + CTP <=> 4-(Cytidine 5'-diphospho)-2-C-methyl-D-erythritol + Diphosphate (R05633, EC 2.7.7.60). Catalysed by 2-C-methyl-D-erythritol 4-phosphate cytidylyltransferase: ispD (NLJ82_00545).
Step 4: 4-(Cytidine 5'-diphospho)-2-C-methyl-D-erythritol => 2-Phospho-4-(cytidine 5'-diphospho)-2-C-methyl-D-erythritol. 4-(Cytidine 5'-diphospho)-2-C-methyl-D-erythritol + ATP <=> 2-Phospho-4-(cytidine 5'-diphospho)-2-C-methyl-D-erythritol + ADP (R05634, EC 2.7.1.148). Catalysed by 4-diphosphocytidyl-2-C-methyl-D-erythritol kinase: ispE (NLJ82_00260).
Step 5: 2-Phospho-4-(cytidine 5'-diphospho)-2-C-methyl-D-erythritol => 2-C-Methyl-D-erythritol 2,4-cyclodiphosphate. 2-Phospho-4-(cytidine 5'-diphospho)-2-C-methyl-D-erythritol <=> 2-C-Methyl-D-erythritol 2,4-cyclodiphosphate + CMP (R05637, EC 4.6.1.12). Catalysed by 2-C-methyl-D-erythritol 2,4-cyclodiphosphate synthase: ispF (NLJ82_00550).
Step 6: 2-C-Methyl-D-erythritol 2,4-cyclodiphosphate => 1-Hydroxy-2-methyl-2-butenyl 4-diphosphate. 2-C-Methyl-D-erythritol 2,4-cyclodiphosphate + 2 Reduced ferredoxin <=> 1-Hydroxy-2-methyl-2-butenyl 4-diphosphate + H2O + 2 Oxidized ferredoxin (R08689, EC 1.17.7.1). Catalysed by (E)-4-hydroxy-3-methylbut-2-enyl-diphosphate synthase: ispG (NLJ82_20810). Alternatively: 1-Hydroxy-2-methyl-2-butenyl 4-diphosphate + H2O + Oxidized flavodoxin <=> 2-C-Methyl-D-erythritol 2,4-cyclodiphosphate + Reduced flavodoxin (R10859, EC 1.17.7.3). Catalysed by (E)-4-hydroxy-3-methylbut-2-enyl-diphosphate synthase: ispG.
Step 7: 1-Hydroxy-2-methyl-2-butenyl 4-diphosphate => Isopentenyl diphosphate. 1-Hydroxy-2-methyl-2-butenyl 4-diphosphate + 2 Reduced ferredoxin + 2 H+ <=> Isopentenyl diphosphate + 2 Oxidized ferredoxin + H2O (R05884, EC 1.17.7.4). Catalysed by 4-hydroxy-3-methylbut-2-en-1-yl diphosphate reductase: ispH (NLJ82_20855).
Step 8: Isopentenyl diphosphate <=> Dimethylallyl diphosphate. Reaction R01123.

## Reaction sequence 2
Step 1: Dimethylallyl diphosphate + Isopentenyl diphosphate => Geranyl diphosphate. Dimethylallyl diphosphate + Isopentenyl diphosphate <=> Diphosphate + Geranyl diphosphate (R01658, EC 2.5.1.1). Catalysed by geranylgeranyl diphosphate synthase, type II: ispA (NLJ82_20315).
Step 2: Geranyl diphosphate + Isopentenyl diphosphate => trans,trans-Farnesyl diphosphate. Geranyl diphosphate + Isopentenyl diphosphate <=> Diphosphate + trans,trans-Farnesyl diphosphate (R02003, EC 2.5.1.10). Catalysed by geranylgeranyl diphosphate synthase, type II: ispA.
Step 3: trans,trans-Farnesyl diphosphate + Isopentenyl diphosphate => Geranylgeranyl diphosphate. trans,trans-Farnesyl diphosphate + Isopentenyl diphosphate <=> Diphosphate + Geranylgeranyl diphosphate (R02061, EC 2.5.1.29). Catalysed by geranylgeranyl diphosphate synthase, type II: ispA.

## Further reactions
- Acetyl-CoA <=> Acetoacetyl-CoA. 2 Acetyl-CoA <=> CoA + Acetoacetyl-CoA (R00238, EC 2.3.1.9). Catalysed by acetyl-CoA C-acetyltransferase: NLJ82_17165, NLJ82_19550, NLJ82_26365.
- 1-Hydroxy-2-methyl-2-butenyl 4-diphosphate => Dimethylallyl diphosphate. Dimethylallyl diphosphate + 2 Oxidized ferredoxin + H2O <=> 1-Hydroxy-2-methyl-2-butenyl 4-diphosphate + 2 Reduced ferredoxin + 2 H+ (R08210, EC 1.17.7.4). Catalysed by 4-hydroxy-3-methylbut-2-en-1-yl diphosphate reductase: ispH.
- trans,trans-Farnesyl diphosphate => di-trans,poly-cis-Undecaprenyl diphosphate. trans,trans-Farnesyl diphosphate + 8 Isopentenyl diphosphate <=> di-trans,poly-cis-Undecaprenyl diphosphate + 8 Diphosphate (R06447, EC 2.5.1.31). Catalysed by undecaprenyl diphosphate synthase: uppS (NLJ82_18505).
- trans,trans-Farnesyl diphosphate => all-trans-Heptaprenyl diphosphate. trans,trans-Farnesyl diphosphate + 4 Isopentenyl diphosphate <=> all-trans-Heptaprenyl diphosphate + 4 Diphosphate (R09247, EC 2.5.1.30). Catalysed by heptaprenyl diphosphate synthase component 1: NLJ82_07830; heptaprenyl diphosphate synthase component 2: hepT (NLJ82_07840).

The pathway described above: Terpenoid backbone biosynthesis - Bacillus paranthracis
KEGG pathway bpan00900
Class: Metabolism > Metabolism of terpenoids and polyketides

## Modules complete in this genome
- C5 isoprenoid biosynthesis, non-mevalonate pathway (M00096)
